A KEGG organism pathway
Organism: Pleurodeles waltl (Iberian ribbed newt) (Eukaryotes > Animals > Amphibians > Caudata)
The steps and any description are KEGG's general ones. This genome's genes are matched to them by orthology.

Reaction sequence 1 (genes listed for only part of it):
(1) L-Methionine => S-Adenosyl-L-methionine. Orthophosphate + Diphosphate + S-Adenosyl-L-methionine <=> ATP + L-Methionine + H2O (R00177, EC 2.5.1.6). Catalysed by S-adenosylmethionine synthetase: MAT2B (138245625), MAT2A (138266045), 138300926.
(2) S-Adenosyl-L-methionine => S-Adenosylmethioninamine. S-Adenosyl-L-methionine + H+ <=> S-Adenosylmethioninamine + CO2 (R00178, EC 4.1.1.50). Catalysed by S-adenosylmethionine decarboxylase: AMD1 (138295953).
(3) S-Adenosylmethioninamine => 5'-Methylthioadenosine. S-Adenosylmethioninamine + Putrescine <=> 5'-Methylthioadenosine + Spermidine (R01920, EC 2.5.1.16). Catalysed by spermidine synthase: SRM (138301108).
(4) 5'-Methylthioadenosine => 5-Methylthio-D-ribose. Reaction R01401. No gene is listed for this step.
(5) 5-Methylthio-D-ribose => S-Methyl-5-thio-D-ribose 1-phosphate. Reaction R04143. No gene is listed for this step.
Alternative to steps 4-5: 5'-Methylthioadenosine => S-Methyl-5-thio-D-ribose 1-phosphate. 5'-Methylthioadenosine + Orthophosphate <=> Adenine + S-Methyl-5-thio-D-ribose 1-phosphate (R01402, EC 2.4.2.28). Catalysed by 5'-methylthioadenosine phosphorylase: MTAP (138300687).
(6) S-Methyl-5-thio-D-ribose 1-phosphate <=> S-Methyl-5-thio-D-ribulose 1-phosphate (R04420, EC 5.3.1.23). Catalysed by methylthioribose-1-phosphate isomerase: MRI1 (138292077).
(7) S-Methyl-5-thio-D-ribulose 1-phosphate => 2,3-Diketo-5-methylthiopentyl-1-phosphate. S-Methyl-5-thio-D-ribulose 1-phosphate <=> 2,3-Diketo-5-methylthiopentyl-1-phosphate + H2O (R07392, EC 4.2.1.109). Catalysed by methylthioribulose-1-phosphate dehydratase: APIP (138283772).
(8) 2,3-Diketo-5-methylthiopentyl-1-phosphate => 2-Hydroxy-3-keto-5-methylthiopentenyl-1-phosphate. Reaction R07393. No gene is listed for this step.
(9) 2-Hydroxy-3-keto-5-methylthiopentenyl-1-phosphate => 1,2-Dihydroxy-5-(methylthio)pent-1-en-3-one. Reaction R07394. No gene is listed for this step.
(10) 1,2-Dihydroxy-5-(methylthio)pent-1-en-3-one => 4-Methylthio-2-oxobutanoic acid. Reaction R07364. No gene is listed for this step.
(11) 4-Methylthio-2-oxobutanoic acid => L-Methionine. 4-Methylthio-2-oxobutanoic acid + L-Glutamate <=> L-Methionine + 2-Oxoglutarate (R07396, EC 2.6.1.5). Catalysed by tyrosine aminotransferase: TAT (138268062).

Reaction sequence 2 (genes listed for only part of it):
(1) L-Methionine => S-Adenosyl-L-methionine. Reaction R00177 (MAT2B, MAT2A, 138300926), as in step 1 of reaction sequence 1.
(2) S-Adenosyl-L-methionine => S-Adenosyl-L-homocysteine. S-Adenosyl-L-methionine + DNA cytosine <=> S-Adenosyl-L-homocysteine + 5-Methylcytosine in DNA (R04858, EC 2.1.1.37). Catalysed by DNA (cytosine-5)-methyltransferase 1: DNMT1 (138293894); DNA (cytosine-5)-methyltransferase 3: DNMT3A (138295382).
(3) S-Adenosyl-L-homocysteine => L-Homocysteine. S-Adenosyl-L-homocysteine + H2O <=> Adenosine + L-Homocysteine (R00192, EC 3.13.2.1). Catalysed by adenosylhomocysteinase: AHCYL2 (138288109), AHCYL1 (138299787), AHCY (138304089).
(4) L-Serine + L-Homocysteine => L-Cystathionine. Reaction R01290. No gene is listed for this step.

Further reactions:
L-Cystathionine => L-Homocysteine. L-Cystathionine + H2O <=> L-Homocysteine + Ammonia + Pyruvate (R01286, EC 4.4.1.13). Catalysed by kynurenine---oxoglutarate transaminase / cysteine-S-conjugate beta-lyase / glutamine---phenylpyruvate transaminase: KYAT3 (138293222).
L-Homocysteine => L-Methionine. 5-Methyltetrahydrofolate + L-Homocysteine <=> Tetrahydrofolate + L-Methionine (R00946, EC 2.1.1.13). Catalysed by 5-methyltetrahydrofolate--homocysteine methyltransferase: MTR (138295862).
L-Cystathionine <=> L-Cysteine. L-Cystathionine + H2O <=> L-Cysteine + Ammonia + 2-Oxobutanoate (R01001, EC 4.4.1.1). Catalysed by cystathionine gamma-lyase: CTH (138293299).
S-Adenosyl-L-methionine => S-Adenosyl-L-homocysteine. S-Adenosyl-L-methionine + Glycine <=> S-Adenosyl-L-homocysteine + Sarcosine (R00367, EC 2.1.1.20). Catalysed by glycine N-methyltransferase: GNMT (138296916).
S-Adenosylmethioninamine => 5'-Methylthioadenosine. S-Adenosylmethioninamine + Spermidine <=> 5'-Methylthioadenosine + Spermine (R02869, EC 2.5.1.22). Catalysed by spermine synthase: SMS (138250187).
L-Homocysteine => L-Methionine. Betaine + L-Homocysteine <=> N,N-Dimethylglycine + L-Methionine (R02821, EC 2.1.1.5). Catalysed by betaine-homocysteine S-methyltransferase: 138284475.
L-Homocysteine => L-Methionine. S-Methyl-L-methionine + L-Homocysteine <=> 2 L-Methionine (R11063, EC 2.1.1.10). Catalysed by homocysteine S-methyltransferase: 138250115.
2-Oxobutanoate <=> (S)-2-Aminobutanoate. (S)-2-Aminobutanoate + 2-Oxoglutarate <=> 2-Oxobutanoate + L-Glutamate (R10991, EC 2.6.1.42). Catalysed by branched-chain amino acid aminotransferase: 138246273, BCAT1 (138287771).
(S)-2-Aminobutanoate => gamma-L-Glutamyl-L-2-aminobutyrate. ATP + L-Glutamate + (S)-2-Aminobutanoate <=> ADP + Orthophosphate + gamma-L-Glutamyl-L-2-aminobutyrate (R10993, EC 6.3.2.2). Catalysed by glutamate---cysteine ligase catalytic subunit: GCLC (138296559); glutamate---cysteine ligase regulatory subunit: GCLM (138292695).
gamma-L-Glutamyl-L-2-aminobutyrate => Ophthalmate. ATP + gamma-L-Glutamyl-L-2-aminobutyrate + Glycine <=> ADP + Orthophosphate + Ophthalmate (R10994, EC 6.3.2.3). Catalysed by glutathione synthase: 138274853.
2-Oxobutanoate <=> (S)-2-Aminobutanoate. L-Alanine + 2-Oxobutanoate <=> Pyruvate + (S)-2-Aminobutanoate (R10992, EC 2.6.1.44). Catalysed by alanine-glyoxylate transaminase / (R)-3-amino-2-methylpropionate-pyruvate transaminase: AGXT2 (138282830).
L-Cysteine <=> Pyruvate. L-Cysteine + H2O <=> Hydrogen sulfide + Pyruvate + Ammonia (R00782, EC 4.4.1.1, 4.4.1.13). Catalysed by kynurenine---oxoglutarate transaminase / cysteine-S-conjugate beta-lyase / glutamine---phenylpyruvate transaminase: KYAT3; cystathionine gamma-lyase: CTH.
L-Cysteine => 3-Sulfino-L-alanine. L-Cysteine + Oxygen <=> 3-Sulfino-L-alanine (R00893, EC 1.13.11.20). Catalysed by cysteine dioxygenase: CDO1 (138286400).
3-Sulfino-L-alanine => 3-Sulfinylpyruvate. 3-Sulfino-L-alanine + 2-Oxoglutarate <=> 3-Sulfinylpyruvate + L-Glutamate (R02619, EC 2.6.1.1). Catalysed by aspartate aminotransferase, cytoplasmic: GOT1L1 (138265593), GOT1 (138300371); aspartate aminotransferase, mitochondrial: GOT2 (138268091).
L-Cysteine <=> Mercaptopyruvate. L-Cysteine + 2-Oxoglutarate <=> Mercaptopyruvate + L-Glutamate (R00895, EC 2.6.1.3). Catalysed by cysteine transaminase: CISD1 (138300986).
Mercaptopyruvate => 3-Mercaptolactate. 3-Mercaptolactate + NAD+ <=> Mercaptopyruvate + NADH + H+ (R03104, EC 1.1.1.27). Catalysed by L-lactate dehydrogenase: 138284680, LDHB (138287706).
L-Cysteine <=> Mercaptopyruvate. L-Cysteine + 2-Oxoglutarate <=> Mercaptopyruvate + Glutamate (R00896, EC 2.6.1.1). Catalysed by aspartate aminotransferase, cytoplasmic: GOT1L1, GOT1; aspartate aminotransferase, mitochondrial: GOT2.
L-Cysteate <=> 3-Sulfopyruvate. L-Cysteate + 2-Oxoglutarate <=> 3-Sulfopyruvate + L-Glutamate (R02433, EC 2.6.1.1). Catalysed by aspartate aminotransferase, cytoplasmic: GOT1L1, GOT1; aspartate aminotransferase, mitochondrial: GOT2.
L-Cystine => Thiocysteine. L-Cystine + H2O <=> Pyruvate + Ammonia + Thiocysteine (R02408, EC 4.4.1.1, 4.4.1.13). Catalysed by kynurenine---oxoglutarate transaminase / cysteine-S-conjugate beta-lyase / glutamine---phenylpyruvate transaminase: KYAT3; cystathionine gamma-lyase: CTH.
L-Serine => Dehydroalanine. L-Serine <=> Dehydroalanine + H2O (R00590, EC 4.3.1.17). Catalysed by L-serine/L-threonine ammonia-lyase: 138266127.
O-Phospho-L-serine <=> 3-Phosphonooxypyruvate. O-Phospho-L-serine + 2-Oxoglutarate <=> 3-Phosphonooxypyruvate + L-Glutamate (R04173, EC 2.6.1.52). Catalysed by phosphoserine aminotransferase: PSAT1 (138288534).
3-Phosphonooxypyruvate <=> 3-Phospho-D-glycerate. 3-Phospho-D-glycerate + NAD+ <=> 3-Phosphonooxypyruvate + NADH + H+ (R01513, EC 1.1.1.95). Catalysed by D-3-phosphoglycerate dehydrogenase / 2-oxoglutarate reductase: PHGDH (138304338).
(2R)-3-Sulfolactate <=> 3-Sulfopyruvate. (2R)-3-Sulfolactate + NAD+ <=> 3-Sulfopyruvate + NADH + H+ (R07136, EC 1.1.1.37). Catalysed by malate dehydrogenase: MDH1 (138295740); malate dehydrogenase: MDH2 (138286451).

This pathway is Cysteine and methionine metabolism - Pleurodeles waltl (Iberian ribbed newt).
KEGG pathway pwl00270
Class: Metabolism > Amino acid metabolism

Cysteine and methionine are sulfur-containing amino acids. Cysteine is synthesized from serine through different pathways in different organism groups. In bacteria and plants, cysteine is converted from serine (via acetylserine) by transfer of hydrogen sulfide. In animals, methionine-derived homocysteine is used as sulfur source and its condensation product with serine (cystathionine) is converted to cysteine. Cysteine is metabolized to pyruvate in multiple routes. Methionine is an essential amino acid, which animals cannot synthesize. In bacteria and plants, methionine is synthesized from aspartate. S-Adenosylmethionine (SAM), synthesized from methionine and ATP, is a methyl group donor in many important transfer reactions including DNA methylation for regulation of gene expression. SAM may also be used to regenerate methionine in the methionine salvage pathway.
